DUMP biosynthesis in Hymenobacter metallicola

Class: Pyrimidine metabolism. Proteins placed by automatic annotation (unreviewed entries).

Sub-pathway: dUMP from dCTP (dUTP route)
Step 2 of 2: dUTP diphosphatase (EC 3.6.1.23). Genes: dut (E5K02_12835, A0A4Z0QEX3)
  dUTP + H2O = dUMP + diphosphate + H(+) [RHEA:10248]
